29382.t000001 targets
Ricinus communis, PlantRegMap

Method: promoter scan with the factor's binding motif, no further support

Genes with the motif in their promoter (164):
29839.t000006, 29813.t000015, 28686.t000003, 30147.t000219, 29854.t000005, 30169.t000332, 30147.t000574, 30055.t000002, 30170.t000359, 30147.t000376, 29929.t000230, 30010.t000025, 29726.t000062, 37353.t000002, 31547.t000002, 29603.t000032, 29883.t000076, 28659.t000006, 29983.t000172, 30100.t000004, 27675.t000006, 29974.t000016, 29908.t000243, 30147.t000315, 28153.t000006,
29908.t000262, 30128.t000290, 30066.t000012, 30174.t000338, 30008.t000011, 30099.t000102, 30128.t000372, 30115.t000021, 29848.t000085, 29762.t000019, 30169.t000190, 29739.t000105, 29993.t000006, 29738.t000007, 55084.t000001, 30098.t000037, 34637.t000002, 29852.t000046, 29888.t000003, 29842.t000119, 29648.t000030, 30170.t000692, 30076.t000134, 31924.t000002, 30040.t000013,
38068.t000001, 31754.t000001, 30146.t000039, 29633.t000042, 28883.t000022, 29912.t000250, 29634.t000081, 30204.t000002, 29942.t000017, 30073.t000094, 29726.t000115, 30174.t000033, 29751.t000050, 29629.t000050, 37353.t000001, 30174.t000195, 29976.t000007, 30005.t000065, 30170.t000496, 30068.t000148, 30078.t000110, 30066.t000032, 29850.t000010, 30148.t000067, 31754.t000002,
28554.t000001, 29636.t000002, 29732.t000005, 29929.t000220, 30008.t000003, 30026.t000040, 30170.t000064, 27675.t000005, 30063.t000040, 30174.t000530, 30190.t000015, 30923.t000002, 29820.t000033, 28179.t000024, 30170.t000317, 29381.t000002, 30142.t000001, 57154.t000001, 27401.t000002, 30131.t000200, 29726.t000017, 28176.t000009, 29489.t000005, 59505.t000004, 29728.t000005,
29405.t000002, 29941.t000003, 27466.t000002, 50285.t000001, 30198.t000036, 29693.t000053, 29758.t000019, 29843.t000012, 30174.t000499, 29869.t000056, 29842.t000095, 30205.t000012, 27961.t000002, 29222.t000009, 29648.t000096, 30170.t000787, 30042.t000003, 29428.t000001, 29439.t000003, 29709.t000026, 27699.t000013, 29917.t000025, 29676.t000083, 51128.t000001, 30186.t000019,
27436.t000018, 28333.t000020, 52283.t000002, 29780.t000017, 29780.t000020, 29709.t000027, 29633.t000041, 29991.t000028, 27541.t000001, 29729.t000025, 29822.t000119, 30108.t000003, 29852.t000015, 29901.t000017, 30068.t000126, 30148.t000057, 30190.t000184, 29596.t000008, 29912.t000275, 30140.t000004, 29726.t000035, 28333.t000007, 44442.t000001, 30005.t000041, 29646.t000012,
29791.t000021, 29765.t000029, 27715.t000007, 27538.t000010, 30138.t000082, 30074.t000004, 30076.t000120, 29739.t000073, 29841.t000132, 27894.t000024, 27742.t000009, 27613.t000015, 29942.t000016, 29908.t000068
